A KEGG organism pathway
Organism: Leuconostoc garlicum (Prokaryotes > Bacteria > Bacilli > Leuconostoc)
The steps and any description are KEGG's general ones. This genome's genes are matched to them by orthology.

Reaction sequence 1 (genes listed for only part of it):
(1) Geranylgeranyl diphosphate => Prephytoene diphosphate. 2 Geranylgeranyl diphosphate <=> Diphosphate + Prephytoene diphosphate (R02065, EC 2.5.1.32). Catalysed by 15-cis-phytoene synthase: A9176_06800.
(2) Prephytoene diphosphate => 15-cis-Phytoene. Prephytoene diphosphate <=> Diphosphate + 15-cis-Phytoene (R04218, EC 2.5.1.32). Catalysed by 15-cis-phytoene synthase: A9176_06800.
(3) 15-cis-Phytoene => 15,9'-dicis-Phytofluene. Reaction R09653. No gene is listed for this step.
(4) 15,9'-dicis-Phytofluene => 9,15,9'-tricis-zeta-Carotene. Reaction R09654. No gene is listed for this step.
(5) 9,15,9'-tricis-zeta-Carotene => 9,9'-dicis-zeta-Carotene. Reaction R09655. No gene is listed for this step.
(6) 9,9'-dicis-zeta-Carotene => 7,9,9'-tricis-Neurosporene. Reaction R09656. No gene is listed for this step.
(7) 7,9,9'-tricis-Neurosporene => 7,9,7',9'-tetracis-Lycopene. Reaction R09658. No gene is listed for this step.
(8) 7,9,7',9'-tetracis-Lycopene => Lycopene. Reaction R07512. No gene is listed for this step.
(9) From the product of step 2: 15-cis-Phytoene => all-trans-Phytofluene. 15-cis-Phytoene + Acceptor <=> all-trans-Phytofluene + Reduced acceptor (R09692, EC 1.3.99.28, 1.3.99.29, 1.3.99.31). Catalysed by phytoene desaturase: A9176_06795.
(10) all-trans-Phytofluene => all-trans-zeta-Carotene. all-trans-Phytofluene + Acceptor <=> all-trans-zeta-Carotene + Reduced acceptor (R04787, EC 1.3.99.28, 1.3.99.29, 1.3.99.31). Catalysed by phytoene desaturase: A9176_06795.
(11) all-trans-zeta-Carotene => all-trans-Neurosporene. all-trans-zeta-Carotene + Reduced acceptor + Oxygen <=> all-trans-Neurosporene + 2 H2O + Acceptor (R04798, EC 1.3.99.26, 1.3.99.28, 1.3.99.31). Catalysed by phytoene desaturase: A9176_06795.
(12) all-trans-Neurosporene => Lycopene. all-trans-Neurosporene + Reduced acceptor + Oxygen <=> Lycopene + Acceptor + 2 H2O (R04800, EC 1.3.99.26, 1.3.99.31). Catalysed by phytoene desaturase: A9176_06795.

Further reactions:
- Prephytoene diphosphate => 15-cis-Phytoene. Prephytoene diphosphate <=> all-trans-Phytoene + Diphosphate (R07270, EC 2.5.1.32). Catalysed by 15-cis-phytoene synthase: A9176_06800.

Name of this pathway: Carotenoid biosynthesis - Leuconostoc garlicum
KEGG pathway lgc00906
Class: Metabolism > Metabolism of terpenoids and polyketides

Modules complete in this genome:
- Lycopene biosynthesis, geranylgeranyl-PP => lycopene (M00097)
